RNA processing > RNA surveillance > mRNA deadenylation-dependent decay > mRNA deadenylation
Vanilla planifolia, MapMan bin assignment (PLAZA 5.0)

Identifier: 16.4.2.1
Parent bin: RNA processing > RNA surveillance > mRNA deadenylation-dependent decay
Child terms with annotated genes: RNA processing > RNA surveillance > mRNA deadenylation-dependent decay > mRNA deadenylation > poly(A)-specific ribonuclease (PARN) (1); RNA processing > RNA surveillance > mRNA deadenylation-dependent decay > mRNA deadenylation > CCR4-NOT complex (12)

RNA processing > RNA surveillance > mRNA deadenylation-dependent decay > mRNA deadenylation > poly(A)-specific ribonuclease (PARN) (1):
- HPP92_018203

RNA processing > RNA surveillance > mRNA deadenylation-dependent decay > mRNA deadenylation > CCR4-NOT complex (12):
- HPP92_001986
- HPP92_006113
- HPP92_007431
- HPP92_012145
- HPP92_013954
- HPP92_015607
- HPP92_017900
- HPP92_017940
- HPP92_018474
- HPP92_018487
- HPP92_023177
- HPP92_027466
